Organism: Paucilactobacillus wasatchensis. Proteins placed by automatic annotation (unreviewed entries).

Sub-pathway: (S)-tetrahydrodipicolinate from L-aspartate
Step 1 of 4: aspartate kinase (EC 2.7.2.4). Genes: lysC (WDC_0131, A0A0D1A8Q3)
  L-aspartate + ATP = 4-phospho-L-aspartate + ADP [RHEA:23776]
Step 2 of 4: aspartate-semialdehyde dehydrogenase (EC 1.2.1.11). Genes: asd (WDC_0718, A0A0D0YWN0)
  L-aspartate 4-semialdehyde + phosphate + NADP(+) = 4-phospho-L-aspartate + NADPH + H(+) [RHEA:24284]
Step 3 of 4: 4-hydroxy-tetrahydrodipicolinate synthase (EC 4.3.3.7). Genes: dapA (WDC_1779, A0A0D0Y324)
  L-aspartate 4-semialdehyde + pyruvate = (2S,4S)-4-hydroxy-2,3,4,5-tetrahydrodipicolinate + H2O + H(+) [RHEA:34171]
Step 4 of 4: 4-hydroxy-tetrahydrodipicolinate reductase (EC 1.17.1.8). Genes: dapB (WDC_1391, A0A0D1A5R6)
  (S)-2,3,4,5-tetrahydrodipicolinate + NADP(+) + H2O = (2S,4S)-4-hydroxy-2,3,4,5-tetrahydrodipicolinate + NADPH + H(+) [RHEA:35331]
  (S)-2,3,4,5-tetrahydrodipicolinate + NAD(+) + H2O = (2S,4S)-4-hydroxy-2,3,4,5-tetrahydrodipicolinate + NADH + H(+) [RHEA:35323]

Sub-pathway: LL-2,6-diaminopimelate from (S)-tetrahydrodipicolinate (acetylase route)
Step 1 of 3: tetrahydrodipicolinate N-acetyltransferase (EC 2.3.1.89). Genes: dapH (WDC_1784, A0A0D1A448)
  (S)-2,3,4,5-tetrahydrodipicolinate + acetyl-CoA + H2O = L-2-acetamido-6-oxoheptanedioate + CoA [RHEA:13085]
Step 3 of 3: N-acetyldiaminopimelate deacetylase (EC 3.5.1.47). Genes: WDC_1783 (A0A0D0YTQ6)
  N-acetyl-(2S,6S)-2,6-diaminopimelate + H2O = (2S,6S)-2,6-diaminopimelate + acetate [RHEA:20405]

Sub-pathway: LL-2,6-diaminopimelate from (S)-tetrahydrodipicolinate (succinylase route)
Step 3 of 3: succinyl-diaminopimelate desuccinylase (EC 3.5.1.18). Genes: argE (WDC_0979, A0A0D1A668), argE (WDC_1010, A0A0D1A9F6)
  N-succinyl-(2S,6S)-2,6-diaminopimelate + H2O = (2S,6S)-2,6-diaminopimelate + succinate [RHEA:22608]

Sub-pathway: DL-2,6-diaminopimelate from LL-2,6-diaminopimelate
Step 1 of 1: diaminopimelate epimerase (EC 5.1.1.7). Genes: dapF (WDC_1325, A0A0D0YV02)
  (2S,6S)-2,6-diaminopimelate = meso-2,6-diaminopimelate [RHEA:15393]

Sub-pathway: L-lysine from DL-2,6-diaminopimelate
Step 1 of 1: diaminopimelate decarboxylase (EC 4.1.1.20). Genes: lysA (WDC_0338, A0A0D0YXQ8)
  meso-2,6-diaminopimelate + H(+) = L-lysine + CO2 [RHEA:15101]

Pathway: L-lysine biosynthesis via DAP pathway (amino-acid biosynthesis) in Paucilactobacillus wasatchensis.
